Organism: Lupinus angustifolius

Inferred computationally, by protein orthology, from the curated rice pathway; names of forms and residue numbers follow that pathway's proteins.

Steps, following the curated links (steps without a link are placed after those that make their inputs):

(1) Conversion of N-acetylglutamyl phosphate to N-acetyl-L-glutamate-5-semialdehyde
Reaction: N-acetylglutamyl-phosphate + NADPH => N-acetyl-L-glutamate 5-semialdehyde + NADP+ + Pi
Compartment: plastid stroma
Enzyme or catalyst: LOC109337775, N-acetyl-gamma-glutamyl-phosphate reductase (NADP+) activity (EC 1.2.1.38)
Where:
  N-acetylglutamyl-phosphate = N-acetyl-L-gamma-glutamyl phosphate
  N-acetyl-L-glutamate 5-semialdehyde = 2-acetamido-5-oxopentanoic acid
Next: step 2

(2) Conversion of L-Glu to N-acetyl-L-ornithine
Reaction: L-Glu + N-acetyl-L-glutamate 5-semialdehyde => N-acetyl-L-ornithine + 2OG
Compartment: plastid stroma
Enzyme or catalyst: LOC109352498, aspartate-semialdehyde dehydrogenase (NADP+) activity (EC 1.2.1.11)
Where:
  L-Glu = L-glutamate(1-)
  N-acetyl-L-ornithine = N(2)-acetyl-L-ornithine
  2OG = 2-oxoglutarate(2-)
Next: step 3, step 4

(3) Synthesis of L-Ornithine catalyzed by acetyltransferase
Reaction: N-acetyl-L-ornithine + L-Glu => L-Orn + NAcGlu
Compartment: plastid stroma
Enzyme or catalyst: LOC109346048, L-glutamate N-acetyltransferase activity, acting on acetyl-L-ornithine as donor (EC 2.3.1.35)
Where:
  L-Orn = L-ornithinium(1+)
  NAcGlu = N-acetyl-L-glutamic acid
Next: step 5
Leads on, in another pathway, to: ornithine carbamoyltransferase; Ornithine carbamoyltransferase; ornithine carbamoyltransferase (L-ornithine to L-citrulline)

(4) Synthesis of L-Ornithine catalyzed by deacetylase
Reaction: N-acetyl-L-ornithine + H2O => L-Orn + CH3COO-
Compartment: plastid stroma
Enzyme or catalyst: Homologues of Acetylornithine deacetylase, acetylornithine deacetylase activity (EC 3.5.1.16)
Where:
  CH3COO- = acetic acid
  Homologues of Acetylornithine deacetylase = any of LOC109348845, TanjilG_00955
Next: step 5
Leads on, in another pathway, to: ornithine carbamoyltransferase; ornithine carbamoyltransferase (L-ornithine to L-citrulline)

(5) Conversion of L-Ornithine to L-citrulline
Reaction: L-Orn + CAP => L-Cit + Pi
Compartment: plastid stroma
Enzyme or catalyst: LOC109358808, ornithine carbamoyltransferase activity (EC 2.1.3.3)
Where:
  CAP = carbamoyl phosphate
  L-Cit = L-citrulline zwitterion
Follows, from another pathway: arginase
Next: step 6

(6) Conversion of L-citrulline to L-argininosuccinate
Reaction: L-Asp + L-Cit + ATP => N-(L-Arginino)succinate + PPi + adenosine 5'-monophosphate
Compartment: plastid stroma
Enzyme or catalyst: Homologues of argininosuccinate synthase, argininosuccinate synthase activity (EC 6.3.4.5)
Where:
  L-Asp = L-aspartate(1-)
  N-(L-Arginino)succinate = (N(omega)-L-arginino)succinate(1-)
  Homologues of argininosuccinate synthase = any of LOC109326288, LOC109362322, TanjilG_27525

(7) L-Glu converts to NAcGlu
Reaction: L-Glu + Ac-CoA => NAcGlu + CoA-SH
Compartment: plastid stroma
Enzyme or catalyst: Homologues of Aminoacid-N-acetyltransferase, L-glutamate N-acetyltransferase activity, acting on acetyl-CoA as donor (EC 2.3.1.1)
Where:
  Ac-CoA = acetyl-CoA(4-)
  CoA-SH = coenzyme A(4-)
  Homologues of Aminoacid-N-acetyltransferase = any of LOC109333517, LOC109348814, LOC109331385

Genes (12): LOC109326288, LOC109331385, LOC109333517, LOC109337775, LOC109346048, LOC109348814, LOC109348845, LOC109352498, LOC109358808, LOC109362322, TanjilG_00955, TanjilG_27525

Name of the pathway: Arginine biosynthesis
Plant Reactome R-LAN-1119263; GO: obsolete L-arginine biosynthetic process via ornithine (GO:0042450)

Part of: Amino acid biosynthesis